Hydrogen sulfide biosynthesis in Phaeobacter porticola

Class: Sulfur metabolism. Proteins placed by automatic annotation (unreviewed entries).

Sub-pathway: sulfite from sulfate
Step 1 of 3: sulfate adenylyltransferase (EC 2.7.7.4); adenylyl-sulfate kinase (EC 2.7.1.25). Genes: cysC (PhaeoP97_02351, A0A1L3I6M4)
  sulfate + ATP + H(+) = adenosine 5'-phosphosulfate + diphosphate [RHEA:18133]
  adenosine 5'-phosphosulfate + ATP = 3'-phosphoadenylyl sulfate + ADP + H(+) [RHEA:24152]
